Valine, leucine, and isoleucine metabolism in Gallionella capsiferriformans ES 2
Subsystem of EMBL GEMs Gallionella capsiferriformans ES 2, a genome-scale metabolic model of Gallionella capsiferriformans ES 2. It holds 15 reactions and 13 genes.
The model file names no subsystems; reactions are grouped by the subsystem or pathway that their identifiers have in BiGG, VMH, KEGG or MetaCyc, so a group may be only a fragment of its pathway.

reaction | equation | compartment | EC | gene rule | PMID
Acetolactate synthase | H+ + 2 Pyruvate → (S)-2-Acetolactate + CO2 | cytosol | 2.2.1.6 | WP_013294741.1 or (WP_013294436.1 and WP_013294437.1) | -
Ketol-acid reductoisomerase (2,3-dihydroxy-3-methylbutanoate) | (R)-2,3-Dihydroxy-3-methylbutanoate + NADP+ ⇌ (S)-2-Acetolactate + H+ + NADPH | cytosol | 1.1.1.86 | WP_013294435.1 | -
Dihydroxy-acid dehydratase (2,3-dihydroxy-3-methylbutanoate) | (R)-2,3-Dihydroxy-3-methylbutanoate → 3-Methyl-2-oxobutanoate + H2O | cytosol | 4.2.1.9 | WP_013292284.1 or WP_041938010.1 | -
2-isopropylmalate synthase | 3-Methyl-2-oxobutanoate + Acetyl-CoA + H2O → 3-Carboxy-3-hydroxy-4-methylpentanoate + CoA + H+ | cytosol | 2.3.3.13 | WP_013292336.1 or WP_013294433.1 | -
2-isopropylmalate hydratase | 2-Isopropylmaleate + H2O ⇌ 3-Carboxy-3-hydroxy-4-methylpentanoate | cytosol | 4.2.1.33 | WP_013292477.1 and WP_013292479.1 | -
Valine transaminase | 2-Oxoglutarate + L-Valine ⇌ 3-Methyl-2-oxobutanoate + L-Glutamate | cytosol | 2.6.1.6 | WP_013292502.1 | -
Isoleucine transaminase | 2-Oxoglutarate + L-Isoleucine ⇌ (S)-3-Methyl-2-oxopentanoate + L-Glutamate | cytosol | 2.6.1.42 | WP_013292502.1 | -
Leucine transaminase (irreversible) | 4-Methyl-2-oxopentanoate + L-Glutamate → 2-Oxoglutarate + L-Leucine | cytosol | 2.6.1.67 | WP_013292502.1 | -
3-isopropylmalate dehydrogenase | 3-Carboxy-2-hydroxy-4-methylpentanoate + NAD+ → 3-Carboxy-4-methyl-2-oxopentanoate + H+ + NADH | cytosol | 1.1.1.85 | WP_013292480.1 | -
2-Oxo-4-methyl-3-carboxypentanoate decarboxylation | 3-Carboxy-4-methyl-2-oxopentanoate + H+ → 4-Methyl-2-oxopentanoate + CO2 | cytosol | 1.1.1.85 | none (spontaneous) | -
3-isopropylmalate dehydratase | 3-Carboxy-2-hydroxy-4-methylpentanoate ⇌ 2-Isopropylmaleate + H2O | cytosol | 4.2.1.33 | WP_013292477.1 and WP_013292479.1 | -
L-threonine deaminase | L-Threonine → 2-Oxobutanoate + Ammonium | cytosol | 4.3.1.19 | WP_050752555.1 | -
2-aceto-2-hydroxybutanoate synthase | 2-Oxobutanoate + H+ + Pyruvate → (S)-2-Aceto-2-hydroxybutanoate + CO2 | cytosol | 2.2.1.6 | WP_013294436.1 and WP_013294437.1 | -
Ketol-acid reductoisomerase (2-Acetolactate) | (S)-2-Aceto-2-hydroxybutanoate + H+ + NADPH ⇌ (R)-2,3-Dihydroxy-3-methylpentanoate + NADP+ | cytosol | 1.1.1.86 | WP_013294435.1 | -
Dihydroxy-acid dehydratase (2,3-dihydroxy-3-methylpentanoate) | (R)-2,3-Dihydroxy-3-methylpentanoate → (S)-3-Methyl-2-oxopentanoate + H2O | cytosol | 4.2.1.9 | WP_013292284.1 or WP_041938010.1 | -